Galactose metabolism in Nonomuraea zeae

Class: Carbohydrate metabolism. Proteins placed by automatic annotation (unreviewed entries).

Member: galactokinase (EC 2.7.1.6). Genes: galK (ETD85_13865, A0A5S4GQW9)
  alpha-D-galactose + ATP = alpha-D-galactose 1-phosphate + ADP + H(+) [RHEA:13553]
Member: UDP-glucose--hexose-1-phosphate uridylyltransferase (EC 2.7.7.12). Genes: galT (ETD85_20015, A0A5S4H3J3)
  alpha-D-galactose 1-phosphate + UDP-alpha-D-glucose = alpha-D-glucose 1-phosphate + UDP-alpha-D-galactose [RHEA:13989]
Member: UDP-glucose 4-epimerase (EC 5.1.3.2). Genes: galE (ETD85_62395, A0A5S4EXA2), galE (ETD85_45520, A0A5S4FX14)
  UDP-alpha-D-glucose = UDP-alpha-D-galactose [RHEA:22168]
